Regulation of mRNA stability by proteins that bind AU-rich elements

Organism: Caenorhabditis elegans
Source: Reactome R-CEL-450531; GO: regulation of mRNA stability (GO:0043488)

Inferred computationally, by protein orthology, from the curated human pathway; names of forms and residue numbers follow that pathway's proteins.

References, PMID: 12440953, 15460540, 16391004, 12704645

Parent pathway: Metabolism of RNA
Sub-pathways:
- KSRP (KHSRP) binds and destabilizes mRNA
- Butyrate Response Factor 1 (BRF1) binds and destabilizes mRNA
- Tristetraprolin (TTP, ZFP36) binds and destabilizes mRNA

Participating genes (sub-pathways included) (41): C35D6.4, F38C2.7, Y116A8C.19, Y116A8C.20, Y60A9.3, akt-1, akt-2, ccch-1, ccch-2, ccch-5, crn-5, dcap-1, dcap-2, dct-13, dis-3, exos-1, exos-2, exos-3, exos-4.1, exos-7, exos-8, exos-9, ftt-2, fubl-1, fubl-2, fubl-3, fubl-4, gla-3, hrpk-2, imb-2, mak-1, mak-2, mex-5, mex-6, moe-3, oma-1, oma-2, par-5, pie-1, pos-1, xrn-1